Urea cycle in Arenimonas terrae

Class: Nitrogen metabolism. Proteins placed by automatic annotation (unreviewed entries).

Sub-pathway: L-ornithine and urea from L-arginine
Step 1 of 1: arginase (EC 3.5.3.1). Genes: rocF (E1B00_11185, A0A5C4RSD1)
  L-arginine + H2O = urea + L-ornithine [RHEA:20569]
